One subsystem of EMBL GEMs Legionella anisa FDAARGOS 200, a genome-scale metabolic model of Legionella anisa FDAARGOS 200: 4 reactions and 3 genes.
The model file names no subsystems; reactions are grouped by the subsystem or pathway that their identifiers have in BiGG, VMH, KEGG or MetaCyc, so a group may be only a fragment of its pathway.

- CTP + H+ + H2O -> Ammonium + UTP in the cytosol. DCTP deaminase (EC 3.5.4.13), encoded by dcd.
- H2O + UTP -> H+ + Phosphate + UDP in the cytosol. Nucleoside-triphosphatase (UTP) (EC 3.6.1.5), encoded by DLD14_RS12620.
- Cytidine + ITP -> CMP + H+ + IDP in the cytosol. ITP:cytidine 5'-phosphotransferase (EC 2.7.1.48), encoded by DLD14_RS04500.
- ITP + Uridine -> H+ + IDP + UMP in the cytosol. Uridine kinase (ITP:Uridine) (EC 2.7.1.48), encoded by DLD14_RS04500.

Genes: dcd, DLD14_RS04500, DLD14_RS12620

Subsystem: Pyrimidine metabolism